One subsystem of 10181 (GEMsforTrophicLevels), a genome-scale metabolic model of Heterocephalus glaber: 242 reactions.

- 2 H2O + Alanyl-Arginyl-Cysteine ⇌ alanine + arginine + cysteine in the cytosol. Metabolism (Formation/Degradation) of AlaArgCys, no gene assigned.
- 2 H2O + Alanyl-Arginyl-Glycine ⇌ alanine + arginine + glycine in the cytosol. Metabolism (Formation/Degradation) of AlaArgGly, no gene assigned.
- 2 H2O + Alanyl-Asparaginyl-Leucine ⇌ alanine + asparagine + leucine in the cytosol. Metabolism (Formation/Degradation) of AlaAsnLeu, no gene assigned.
- 2 H2O + Alanyl-Glycyl-Lysine ⇌ alanine + glycine + lysine in the cytosol. Metabolism (Formation/Degradation) of AlaGlyLys, no gene assigned.
- 2 H2O + Alanyl-Histidyl-Alanine ⇌ 2 alanine + histidine in the cytosol. Metabolism (Formation/Degradation) of AlaHisAla, no gene assigned.
- 2 H2O + Alanyl-Lysine-Threonine ⇌ alanine + lysine + threonine in the cytosol. Metabolism (Formation/Degradation) of AlaLysThr, no gene assigned.
- 2 H2O + Arginyl-Alanine-Phenylalanine ⇌ alanine + arginine + phenylalanine in the cytosol. Metabolism (Formation/Degradation) of ArgAlaPhe, no gene assigned.
- 2 H2O + Arginyl-Alanyl-Threonine ⇌ alanine + arginine + threonine in the cytosol. Metabolism (Formation/Degradation) of ArgAlaThr, no gene assigned.
- 2 H2O + Asparaginyl-Alanyl-Arginine ⇌ alanine + arginine + aspartate in the cytosol. Metabolism (Formation/Degradation) of AspAlaArg, no gene assigned.
- 2 H2O + Glutamyl-Tryptophanyl-Alanine ⇌ alanine + glutamate + tryptophan in the cytosol. Metabolism (Formation/Degradation) of GluTrpAla, no gene assigned.
- 2 H2O + Histidyl-Glutaminyl-Alanine ⇌ alanine + glutamine + histidine in the cytosol. Metabolism (Formation/Degradation) of HisGlnAla, no gene assigned.
- 2 H2O + Histidyl-Lysyl-Alanine ⇌ alanine + histidine + lysine in the cytosol. Metabolism (Formation/Degradation) of HisLysAla, no gene assigned.
- 2 H2O + Leucyl-Alanyl-Arginine ⇌ alanine + arginine + leucine in the cytosol. Metabolism (Formation/Degradation) of LeuAlaArg, no gene assigned.
- 2 H2O + Phenylalanyl-Lysyl-Alanine ⇌ alanine + lysine + phenylalanine in the cytosol. Metabolism (Formation/Degradation) of PheLysAla, no gene assigned.
- 2 H2O + Seryl-Arginyl-Alanine ⇌ alanine + arginine + serine in the cytosol. Metabolism (Formation/Degradation) of SerArgAla, no gene assigned.
- 2 H2O + Tryptophanyl-Alanyl-Proline ⇌ alanine + proline + tryptophan in the cytosol. Metabolism (Formation/Degradation) of TrpAlaPro, no gene assigned.
- 2 H2O + Tryptophanyl-Arginyl-Alanine ⇌ alanine + arginine + tryptophan in the cytosol. Metabolism (Formation/Degradation) of TrpArgAla, no gene assigned.
- H2O + Tyrosyl-Alanine ⇌ alanine + tyrosine in the cytosol. Metabolism (Formation/Degradation) of TyrAla, no gene assigned.
- 2 H2O + Tyrosyl-Alaninyl-Phenylalanine ⇌ alanine + phenylalanine + tyrosine in the cytosol. Metabolism (Formation/Degradation) of TyrAlaPhe, no gene assigned.
- 2 H2O + Arginyl-Leucyl-Phenylalanine ⇌ arginine + leucine + phenylalanine in the cytosol. Metabolism (Formation/Degradation) of ArgLeuPhe, no gene assigned.
- arginine + D-alanyl-D-alanine ⇌ H2O + Arginyl-Alanyl-Alanine in the cytosol. Metabolism (Formation/Degradation) of ArgAlaAla, no gene assigned.
- H2O + Arginyl-Arginine ⇌ 2 arginine in the cytosol. Metabolism (Formation/Degradation) of ArgArg, no gene assigned.
- 2 H2O + Arginyl-Arginyl-Lysine ⇌ 2 arginine + lysine in the cytosol. Metabolism (Formation/Degradation) of ArgArgLys, no gene assigned.
- 2 H2O + Arginyl-Arginyl-Metheonine ⇌ 2 arginine + methionine in the cytosol. Metabolism (Formation/Degradation) of ArgArgMet, no gene assigned.
- 2 H2O + Arginyl-Cystinyl-Glycine ⇌ arginine + cysteine + glycine in the cytosol. Metabolism (Formation/Degradation) of ArgCysGly, no gene assigned.
- 2 H2O + Arginyl-Cystinyl-Serine ⇌ arginine + cysteine + serine in the cytosol. Metabolism (Formation/Degradation) of ArgCysSer, no gene assigned.
- 2 H2O + Arginyl-Glutamyl-Glutamate ⇌ arginine + 2 glutamate in the cytosol. Metabolism (Formation/Degradation) of ArgGluGlu, no gene assigned.
- 2 H2O + Arginyl-Glutamyl-Proline ⇌ arginine + glutamate + proline in the cytosol. Metabolism (Formation/Degradation) of ArgGluPro, no gene assigned.
- arginine + Glycyl-Glycine ⇌ H2O + Arginyl-Glycyl-Glycine in the cytosol. Metabolism (Formation/Degradation) of ArgGlyGly, no gene assigned.
- 2 H2O + Arginyl-Histidyl-Threonine ⇌ arginine + histidine + threonine in the cytosol. Metabolism (Formation/Degradation) of ArgHisThr, no gene assigned.
- 2 H2O + Arginyl-Lysyl-Aspartate ⇌ arginine + aspartate + lysine in the cytosol. Metabolism (Formation/Degradation) of ArgLysAsp, no gene assigned.
- 2 H2O + Arginyl-Phenylalanine-Arginine ⇌ 2 arginine + phenylalanine in the cytosol. Metabolism (Formation/Degradation) of ArgPheArg, no gene assigned.
- 2 H2O + Arginyl-Prolyl-Methionine ⇌ arginine + methionine + proline in the cytosol. Metabolism (Formation/Degradation) of ArgProMet, no gene assigned.
- 2 H2O + Arginyl-Prolyl-Threonine ⇌ arginine + proline + threonine in the cytosol. Metabolism (Formation/Degradation) of ArgProThr, no gene assigned.
- 2 H2O + Arginyl-Seryl-Serine ⇌ arginine + 2 serine in the cytosol. Metabolism (Formation/Degradation) of ArgSerSer, no gene assigned.
- 2 H2O + Argtyrval ⇌ arginine + tyrosine + valine in the cytosol. Metabolism (Formation/Degradation) of ArgtyrVal, no gene assigned.
- 2 H2O + Arginyl-Valyl-Cysteine ⇌ arginine + cysteine + valine in the cytosol. Metabolism (Formation/Degradation) of ArgValCys, no gene assigned.
- 2 H2O + Arginyl-Valyl-Tryptophan ⇌ arginine + tryptophan + valine in the cytosol. Metabolism (Formation/Degradation) of ArgValTrp, no gene assigned.
- 2 H2O + Asparaginyl-Asparaginyl-Arginine ⇌ arginine + 2 asparagine in the cytosol. Metabolism (Formation/Degradation) of AsnAsnArg, no gene assigned.
- 2 H2O + Glutaminyl-Arginyl-Leucine ⇌ arginine + glutamate + leucine in the cytosol. Metabolism (Formation/Degradation) of GluArgLeu, no gene assigned.
- 2 H2O + Histidyl-Arginyl-Cysteine ⇌ arginine + cysteine + histidine in the cytosol. Metabolism (Formation/Degradation) of HisArgCys, no gene assigned.
- 2 H2O + Histidyl-Arginyl-Serine ⇌ arginine + histidine + serine in the cytosol. Metabolism (Formation/Degradation) of HisArgSer, no gene assigned.
- 2 H2O + Histidyl-Phenylalanyl-Arginine ⇌ arginine + histidine + phenylalanine in the cytosol. Metabolism (Formation/Degradation) of HisPheArg, no gene assigned.
- 2 H2O + Isoleucyl-Arginyl-Isoleucine ⇌ arginine + 2 isoleucine in the cytosol. Metabolism (Formation/Degradation) of IleArgIle, no gene assigned.
- 2 H2O + Isolecyl-Glycyl-Arginine ⇌ arginine + glycine + isoleucine in the cytosol. Metabolism (Formation/Degradation) of IleGlyArg, no gene assigned.
- 2 H2O + Isolecyl-Seryl-Arginine ⇌ arginine + isoleucine + serine in the cytosol. Metabolism (Formation/Degradation) of IleSerArg, no gene assigned.
- 2 H2O + Leucyl-Prolyl-Arginine ⇌ arginine + leucine + proline in the cytosol. Metabolism (Formation/Degradation) of LeuProArg, no gene assigned.
- 2 H2O + Leucyl-Tryptophanyl-Arginine ⇌ arginine + leucine + tryptophan in the cytosol. Metabolism (Formation/Degradation) of LeuTrpArg, no gene assigned.
- H+ + 2 H2O + Lysyl-Arginyl-Leucine ⇌ arginine + leucine + lysine in the cytosol. Metabolism (Formation/Degradation) of LysArgLeu, no gene assigned.
- 2 H2O + Lysyl-Tryptophanyl-Arginine ⇌ arginine + lysine + tryptophan in the cytosol. Metabolism (Formation/Degradation) of LysTrpArg, no gene assigned.
- 2 H2O + Methionyl-Arginyl-Leucine ⇌ arginine + leucine + methionine in the cytosol. Metabolism (Formation/Degradation) of MetArgLeu, no gene assigned.
- 2 H2O + Methionyl-Glycyl-Arginine ⇌ arginine + glycine + methionine in the cytosol. Metabolism (Formation/Degradation) of MetGlyArg, no gene assigned.
- 2 H2O + Methionyl-Phenylalanyl-Arginine ⇌ arginine + methionine + phenylalanine in the cytosol. Metabolism (Formation/Degradation) of MetPheArg, no gene assigned.
- 2 H2O + Phenylalanyl-Prolyl-Arginine ⇌ arginine + phenylalanine + proline in the cytosol. Metabolism (Formation/Degradation) of PheProArg, no gene assigned.
- 2 H2O + Prolyl-Arginyl-Aspartate ⇌ arginine + aspartate + proline in the cytosol. Metabolism (Formation/Degradation) of ProArgAsp, no gene assigned.
- 2 H2O + Prolyl-Arginyl-Cysteine ⇌ arginine + cysteine + proline in the cytosol. Metabolism (Formation/Degradation) of ProArgCys, no gene assigned.
- 2 H2O + Prolyl-Leucyl-Arginine ⇌ arginine + leucine + proline in the cytosol. Metabolism (Formation/Degradation) of ProLeuArg, no gene assigned.
- 2 H2O + Prolyl-Prolyl-Arginine ⇌ arginine + 2 proline in the cytosol. Metabolism (Formation/Degradation) of ProProArg, no gene assigned.
- 2 H2O + Seryl-Arginyl-Tryptophan ⇌ arginine + serine + tryptophan in the cytosol. Metabolism (Formation/Degradation) of SerArgTrp, no gene assigned.
- 2 H2O + Seryl-Cysteinyl-Arginine ⇌ arginine + cysteine + serine in the cytosol. Metabolism (Formation/Degradation) of SerCysArg, no gene assigned.
- 2 H2O + Threonyl-Arginyl-Tyrosine ⇌ arginine + threonine + tyrosine in the cytosol. Metabolism (Formation/Degradation) of ThrArgtyr, no gene assigned.
- 2 H2O + Threonyl-Isoleucyl-Arginine ⇌ arginine + isoleucine + threonine in the cytosol. Metabolism (Formation/Degradation) of ThrIleArg, no gene assigned.
- 2 H2O + Threonyl-Methionyl-Arginine ⇌ arginine + methionine + threonine in the cytosol. Metabolism (Formation/Degradation) of ThrMetArg, no gene assigned.
- 2 H2O + Threonyl-Phenylalanyl-Arginine ⇌ arginine + phenylalanine + threonine in the cytosol. Metabolism (Formation/Degradation) of ThrPheArg, no gene assigned.
- 2 H2O + Threonyl-Seryl-Arginine ⇌ arginine + serine + threonine in the cytosol. Metabolism (Formation/Degradation) of ThrSerArg, no gene assigned.
- 2 H2O + Threonyl-Threonyl-Arginine ⇌ arginine + 2 threonine in the cytosol. Metabolism (Formation/Degradation) of ThrThrArg, no gene assigned.
- 2 H2O + Tryptophanyl-Methionyl-Arginine ⇌ arginine + methionine + tryptophan in the cytosol. Metabolism (Formation/Degradation) of TrpMetArg, no gene assigned.
- 2 H2O + Tyrosyl-Arginyl-Glutamate ⇌ arginine + glutamate + tyrosine in the cytosol. Metabolism (Formation/Degradation) of TyrArgGlu, no gene assigned.
- 2 H2O + Tyrosyl-Arginyl-Serine ⇌ arginine + serine + tyrosine in the cytosol. Metabolism (Formation/Degradation) of TyrArgSer, no gene assigned.
- 2 H2O + Tyrosyl-Aspartyl-Arginine ⇌ arginine + aspartate + tyrosine in the cytosol. Metabolism (Formation/Degradation) of TyrAspArg, no gene assigned.
- 2 H2O + Tyrosyl-Leucyl-Arginine ⇌ arginine + leucine + tyrosine in the cytosol. Metabolism (Formation/Degradation) of TyrLeuArg, no gene assigned.
- 2 H2O + Valyl-Arginyl-Glycine ⇌ arginine + glycine + valine in the cytosol. Metabolism (Formation/Degradation) of ValArgGly, no gene assigned.
- 2 H2O + Valyl-Phenylalanyl-Arginine ⇌ arginine + phenylalanine + valine in the cytosol. Metabolism (Formation/Degradation) of ValPheArg, no gene assigned.
- 2 H2O + Valyl-Seryl-Arginine ⇌ arginine + serine + valine in the cytosol. Metabolism (Formation/Degradation) of ValSerArg, no gene assigned.
- 2 H2O + Cystyl-Seryl-Methionine ⇌ cysteine + methionine + serine in the cytosol. Metabolism (Formation/Degradation) of CysSerMet, no gene assigned.
- 2 H2O + Asparaginyl-Cysteinyl-Cysteine ⇌ asparagine + 2 cysteine in the cytosol. Metabolism (Formation/Degradation) of AsnCysCys, no gene assigned.
- 2 H2O + Asparaginyl-Methionyl-Proline ⇌ asparagine + methionine + proline in the cytosol. Metabolism (Formation/Degradation) of AsnMetPro, no gene assigned.
- 2 H2O + Asparaginyl-Phenylalanyl-Aspartate ⇌ asparagine + aspartate + phenylalanine in the cytosol. Metabolism (Formation/Degradation) of AsnPheAsp, no gene assigned.
- 2 H2O + Asparaginyl-Phenylalanyl-Cysteine ⇌ asparagine + cysteine + phenylalanine in the cytosol. Metabolism (Formation/Degradation) of AsnPheCys, no gene assigned.
- 2 H2O + Asparaginyl-Tyrosyl-Glycine ⇌ asparagine + glycine + tyrosine in the cytosol. Metabolism (Formation/Degradation) of AsntyrGly, no gene assigned.
- 2 H2O + Asparaginyl-Tyrosyl-Phenylalanine ⇌ asparagine + phenylalanine + tyrosine in the cytosol. Metabolism (Formation/Degradation) of AsntyrPhe, no gene assigned.
- 2 H2O + Asparaginyl-Tyrosyl-Threonine ⇌ asparagine + threonine + tyrosine in the cytosol. Metabolism (Formation/Degradation) of AsntyrThr, no gene assigned.
- 2 H2O + Aspartyl-Asparaginyl-Glutamate ⇌ asparagine + aspartate + glutamate in the cytosol. Metabolism (Formation/Degradation) of AspAsnGlu, no gene assigned.
- 2 H2O + Aspartyl-Valyl-Asparagine ⇌ asparagine + aspartate + valine in the cytosol. Metabolism (Formation/Degradation) of AspValAsn, no gene assigned.
- 2 H2O + Cystyl-Asparaginyl-Methionine ⇌ asparagine + cysteine + methionine in the cytosol. Metabolism (Formation/Degradation) of CysAsnMet, no gene assigned.
- 2 H2O + Cystyl-Tyrosyl-Asparagine ⇌ asparagine + cysteine + tyrosine in the cytosol. Metabolism (Formation/Degradation) of CystyrAsn, no gene assigned.
- 2 H2O + Glutaminyl-Asparaginyl-Glutamine ⇌ asparagine + 2 glutamine in the cytosol. Metabolism (Formation/Degradation) of GlnAsnGln, no gene assigned.
- 2 H2O + Glutaminyl-Asparaginyl-Leucine ⇌ asparagine + glutamate + leucine in the cytosol. Metabolism (Formation/Degradation) of GluAsnLeu, no gene assigned.
- 2 H2O + Glycyl-Histidyl-Asparagine ⇌ asparagine + glycine + histidine in the cytosol. Metabolism (Formation/Degradation) of GlyHisAsn, no gene assigned.
- 2 H2O + Isoleucyl-Asparaginyl-Histidine ⇌ asparagine + histidine + isoleucine in the cytosol. Metabolism (Formation/Degradation) of IleAsnHis, no gene assigned.
- 2 H2O + Leucyl-Asparaginyl-Aspartate ⇌ asparagine + aspartate + leucine in the cytosol. Metabolism (Formation/Degradation) of LeuAsnAsp, no gene assigned.
- 2 H2O + Methionyl-Asparaginyl-Tyrosine ⇌ asparagine + methionine + tyrosine in the cytosol. Metabolism (Formation/Degradation) of MetAsntyr, no gene assigned.
- 2 H2O + Phenylalanyl-Asparaginyl-Methionine ⇌ asparagine + methionine + phenylalanine in the cytosol. Metabolism (Formation/Degradation) of PheAsnMet, no gene assigned.
- 2 H2O + Phenylalanyl-Phenylalaninyl-Asparagine ⇌ asparagine + 2 phenylalanine in the cytosol. Metabolism (Formation/Degradation) of PhePheAsn, no gene assigned.
- 2 H2O + Prolyl-Asparaginyl-Cysteine ⇌ asparagine + cysteine + proline in the cytosol. Metabolism (Formation/Degradation) of ProAsnCys, no gene assigned.
- 2 H2O + Threonyl-Asparaginyl-Tyrosine ⇌ asparagine + threonine + tyrosine in the cytosol. Metabolism (Formation/Degradation) of ThrAsntyr, no gene assigned.
- 2 H2O + Valyl-Histidyl-Asparagine ⇌ asparagine + histidine + valine in the cytosol. Metabolism (Formation/Degradation) of ValHisAsn, no gene assigned.
- 2 H2O + Aspartyl-Histidyl-Cysteine ⇌ aspartate + cysteine + histidine in the cytosol. Metabolism (Formation/Degradation) of AspHisCys, no gene assigned.
- H2O + Aspartyl-Glutamate ⇌ aspartate + glutamate in the cytosol. Metabolism (Formation/Degradation) of AspGlu, no gene assigned.
- 2 H2O + Aspartyl-Glutamyl-Proline ⇌ aspartate + glutamate + proline in the cytosol. Metabolism (Formation/Degradation) of AspGluPro, no gene assigned.
- 2 H2O + Aspartyl-Glutamyl-Tryptophan ⇌ aspartate + glutamate + tryptophan in the cytosol. Metabolism (Formation/Degradation) of AspGluTrp, no gene assigned.
- 2 H2O + Aspartyl-Histidyl-Proline ⇌ aspartate + histidine + proline in the cytosol. Metabolism (Formation/Degradation) of AspHisPro, no gene assigned.
- 2 H2O + Aspartyl-Lysyl-Glutamate ⇌ aspartate + glutamate + lysine in the cytosol. Metabolism (Formation/Degradation) of AspLysGlu, no gene assigned.
- 2 H2O + Aspartyl-Lysyl-Histidine ⇌ aspartate + histidine + lysine in the cytosol. Metabolism (Formation/Degradation) of AspLysHis, no gene assigned.
- 2 H2O + Aspartyl-Methionyl-Aspartate ⇌ 2 aspartate + methionine in the cytosol. Metabolism (Formation/Degradation) of AspMetAsp, no gene assigned.
- 2 H2O + Aspartyl-Prolyl-Lysine ⇌ aspartate + lysine + proline in the cytosol. Metabolism (Formation/Degradation) of AspProLys, no gene assigned.
- 2 H2O + Cystyl-Aspartyl-Phenylalanine ⇌ aspartate + cysteine + phenylalanine in the cytosol. Metabolism (Formation/Degradation) of CysAspPhe, no gene assigned.
- H2O + Histidyl-Aspartate ⇌ aspartate + histidine in the cytosol. Metabolism (Formation/Degradation) of HisAsp, no gene assigned.
- H2O + Isolecyl-Aspartate ⇌ aspartate + isoleucine in the cytosol. Metabolism (Formation/Degradation) of IleAsp, no gene assigned.
- 2 H2O + Leucyl-Aspartyl-Lysine ⇌ aspartate + leucine + lysine in the cytosol. Metabolism (Formation/Degradation) of LeuAspLys, no gene assigned.
- H2O + Phenylalanyl-Aspartate ⇌ aspartate + phenylalanine in the cytosol. Metabolism (Formation/Degradation) of PheAsp, no gene assigned.
- 2 H2O + Phenylalanyl-Leucyl-Aspartate ⇌ aspartate + leucine + phenylalanine in the cytosol. Metabolism (Formation/Degradation) of PheLeuAsp, no gene assigned.
- 2 H2O + Tryptophanyl-Aspartyl-Aspartate ⇌ 2 aspartate + tryptophan in the cytosol. Metabolism (Formation/Degradation) of TrpAspAsp, no gene assigned.
- 2 H2O + Tryptophanyl-Valyl-Aspartate ⇌ aspartate + tryptophan + valine in the cytosol. Metabolism (Formation/Degradation) of TrpValAsp, no gene assigned.
- 2 H2O + Tryptophanyl-Glycyl-Aspartate ⇌ aspartate + glycine + tryptophan in the cytosol. Metabolism (Formation/Degradation) of TrpGlyAsp, no gene assigned.
- 2 H2O + Glycyl-Histidyl-Lysine ⇌ glycine + histidine + lysine in the cytosol. Metabolism (Formation/Degradation) of GlyHisLys, no gene assigned.
- 2 H2O + Glycyl-Lysyl-Cysteine ⇌ cysteine + glycine + lysine in the cytosol. Metabolism (Formation/Degradation) of GlyLysCys, no gene assigned.
- H2O + Cystyl-Cysteine ⇌ 2 cysteine in the cytosol. Metabolism (Formation/Degradation) of CysCys, no gene assigned.
- 2 H2O + Cystyl-Glutaminyl-Methionine ⇌ cysteine + glutamine + methionine in the cytosol. Metabolism (Formation/Degradation) of CysGlnMet, no gene assigned.
- 2 H2O + Cystyl-Glutamyl-Histidine ⇌ cysteine + glutamate + histidine in the cytosol. Metabolism (Formation/Degradation) of CysGluHis, no gene assigned.
- 2 H2O + Cystyl-Glutamyl-Tryptophan ⇌ cysteine + glutamate + tryptophan in the cytosol. Metabolism (Formation/Degradation) of CysGluTrp, no gene assigned.
- 2 H2O + Cystyl-Leucyl-Threonine ⇌ cysteine + leucine + threonine in the cytosol. Metabolism (Formation/Degradation) of CysLeuThr, no gene assigned.
- 2 H2O + Histidyl-Cystyl-Cysteine ⇌ 2 cysteine + histidine in the cytosol. Metabolism (Formation/Degradation) of HisCysCys, no gene assigned.
- 2 H2O + Lysyl-Cysteinyl-Histidine ⇌ cysteine + histidine + lysine in the cytosol. Metabolism (Formation/Degradation) of LysCysHis, no gene assigned.
- H2O + Prolyl-Cysteine ⇌ cysteine + proline in the cytosol. Metabolism (Formation/Degradation) of ProCys, no gene assigned.
- 2 H2O + Tyrosyl-Cysteinyl-Glycine ⇌ cysteine + glycine + tyrosine in the cytosol. Metabolism (Formation/Degradation) of TyrCysGly, no gene assigned.
- 2 H2O + Tyrosyl-Cysteinyl-Threonine ⇌ cysteine + threonine + tyrosine in the cytosol. Metabolism (Formation/Degradation) of TyrCysThr, no gene assigned.
- H2O + Glutamyl-Threonine ⇌ glutamate + threonine in the cytosol. Metabolism (Formation/Degradation) of GluThr, no gene assigned.
- 2 H2O + Glutaminyl-Prolyl-Glutamate ⇌ glutamate + glutamine + proline in the cytosol. Metabolism (Formation/Degradation) of GlnProGlu, no gene assigned.
- 2 H2O + Glutaminyl-Tryptophanyl-Glutamate ⇌ glutamate + glutamine + tryptophan in the cytosol. Metabolism (Formation/Degradation) of GlnTrpGlu, no gene assigned.
- H2O + Glutamyl-Glutamate ⇌ 2 glutamate in the cytosol. Metabolism (Formation/Degradation) of GluGlu, no gene assigned.
- 2 H2O + Glutamyl-Isoleucyl-Lysine ⇌ glutamate + isoleucine + lysine in the cytosol. Metabolism (Formation/Degradation) of GluIleLys, no gene assigned.
- H2O + Glutamyl-Leucine ⇌ glutamate + leucine in the cytosol. Metabolism (Formation/Degradation) of GluLeu, no gene assigned.
- H2O + Glutamyl-Methionine ⇌ glutamate + methionine in the cytosol. Metabolism (Formation/Degradation) of GluMet, no gene assigned.
- 2 H2O + Glutamyl-Methioninyl-Histidine ⇌ glutamate + histidine + methionine in the cytosol. Metabolism (Formation/Degradation) of GluMetHis, no gene assigned.
- 2 H2O + Glutamyl-Threonyl-Lysine ⇌ glutamate + lysine + threonine in the cytosol. Metabolism (Formation/Degradation) of GluThrLys, no gene assigned.
- H2O + Histidyl-Glutamate ⇌ glutamate + histidine in the cytosol. Metabolism (Formation/Degradation) of HisGlu, no gene assigned.
- 2 H2O + Histidyl-Glutamyl-Glutamine ⇌ glutamate + glutamine + histidine in the cytosol. Metabolism (Formation/Degradation) of HisGluGln, no gene assigned.
- 2 H2O + Histidyl-Lysyl-Glutamate ⇌ glutamate + histidine + lysine in the cytosol. Metabolism (Formation/Degradation) of HisLysGlu, no gene assigned.
- 2 H2O + Isolecyl-Glutaminyl-Glutamate ⇌ glutamate + glutamine + isoleucine in the cytosol. Metabolism (Formation/Degradation) of IleGlnGlu, no gene assigned.
- 2 H2O + Lysyl-Glutamyl-Glutamate ⇌ 2 glutamate + lysine in the cytosol. Metabolism (Formation/Degradation) of LysGluGlu, no gene assigned.
- 2 H2O + Prolyl-Glutamatsyl-Lysine ⇌ glutamate + lysine + proline in the cytosol. Metabolism (Formation/Degradation) of ProGluLys, no gene assigned.
- 2 H2O + Seryl-Glycyl-Glutamate ⇌ glutamate + glycine + serine in the cytosol. Metabolism (Formation/Degradation) of SerGlyGlu, no gene assigned.
- 2 H2O + Threonyl-Glutaminyl-Glutamate ⇌ glutamate + glutamine + threonine in the cytosol. Metabolism (Formation/Degradation) of ThrGlnGlu, no gene assigned.
- 2 H2O + Tryptophanyl-Glutamyl-Glycine ⇌ glutamate + glycine + tryptophan in the cytosol. Metabolism (Formation/Degradation) of TrpGluGly, no gene assigned.
- 2 H2O + Tryptophanyl-Glutamyl-Leucine ⇌ glutamate + leucine + tryptophan in the cytosol. Metabolism (Formation/Degradation) of TrpGluLeu, no gene assigned.
- 2 H2O + Tryptophanyl-Glutamyl-Proline ⇌ glutamate + proline + tryptophan in the cytosol. Metabolism (Formation/Degradation) of TrpGluPro, no gene assigned.
- 2 H2O + Tryptophanyl-Glutamyl-Tyrosine ⇌ glutamate + tryptophan + tyrosine in the cytosol. Metabolism (Formation/Degradation) of TrpGlutyr, no gene assigned.
- 2 H2O + Tryptophanyl-Threonyl-Glutamate ⇌ glutamate + threonine + tryptophan in the cytosol. Metabolism (Formation/Degradation) of TrpThrGlu, no gene assigned.
- H2O + Tyrosyl-Glutamate ⇌ glutamate + tyrosine in the cytosol. Metabolism (Formation/Degradation) of TyrGlu, no gene assigned.
- 2 H2O + Glutaminyl-Tyrosyl-Leucine ⇌ glutamine + leucine + tyrosine in the cytosol. Metabolism (Formation/Degradation) of GlntyrLeu, no gene assigned.
- 2 H2O + Glutaminyl-Histidyl-Histidine ⇌ glutamine + 2 histidine in the cytosol. Metabolism (Formation/Degradation) of GlnHisHis, no gene assigned.
- 2 H2O + Glutaminyl-Histidyl-Lysine ⇌ glutamine + histidine + lysine in the cytosol. Metabolism (Formation/Degradation) of GlnHisLys, no gene assigned.
- 2 H2O + Glutaminyl-Lysyl-Lysine ⇌ glutamine + 2 lysine in the cytosol. Metabolism (Formation/Degradation) of GlnLysLys, no gene assigned.
- 2 H2O + Glutaminyl-Lysyl-Tryptophan ⇌ glutamine + lysine + tryptophan in the cytosol. Metabolism (Formation/Degradation) of GlnLysTrp, no gene assigned.
- 2 H2O + Histidyl-Methionyl-Glutamine ⇌ glutamine + histidine + methionine in the cytosol. Metabolism (Formation/Degradation) of HisMetGln, no gene assigned.
- 2 H2O + Lysyl-Glutaminyl-Phenylalanine ⇌ glutamine + lysine + phenylalanine in the cytosol. Metabolism (Formation/Degradation) of LysGlnPhe, no gene assigned.
- 2 H2O + Methionyl-Glutaminyl-Tyrosine ⇌ glutamine + methionine + tyrosine in the cytosol. Metabolism (Formation/Degradation) of MetGlntyr, no gene assigned.
- 2 H2O + Phenylalanyl-Glutaminyl-Phenylalanine ⇌ glutamine + 2 phenylalanine in the cytosol. Metabolism (Formation/Degradation) of PheGlnPhe, no gene assigned.
- 2 H2O + Phenylalanyl-Tyrosinyl-Glutamine ⇌ glutamine + phenylalanine + tyrosine in the cytosol. Metabolism (Formation/Degradation) of PhetyrGln, no gene assigned.
- 2 H2O + Prolyl-Glutaminyl-Proline ⇌ glutamine + 2 proline in the cytosol. Metabolism (Formation/Degradation) of ProGlnPro, no gene assigned.
- 2 H2O + Prolyl-Valyl-Glutamine ⇌ glutamine + proline + valine in the cytosol. Metabolism (Formation/Degradation) of ProValGln, no gene assigned.
- 2 H2O + Threonyl-Glutaminyl-Tyrosine ⇌ glutamine + threonine + tyrosine in the cytosol. Metabolism (Formation/Degradation) of ThrGlntyr, no gene assigned.
- 2 H2O + Tryptophanyl-Glutaminyl-Glutamine ⇌ 2 glutamine + tryptophan in the cytosol. Metabolism (Formation/Degradation) of TrpGlnGln, no gene assigned.
- 2 H2O + Tryptophanyl-Tyrosyl-Glutamine ⇌ glutamine + tryptophan + tyrosine in the cytosol. Metabolism (Formation/Degradation) of TrptyrGln, no gene assigned.
- 2 H2O + Histidyl-Tryptophanyl-Histidine ⇌ 2 histidine + tryptophan in the cytosol. Metabolism (Formation/Degradation) of HisTrpHis, no gene assigned.
- 2 H2O + Glycyl-Valyl-Histidine ⇌ glycine + histidine + valine in the cytosol. Metabolism (Formation/Degradation) of GlyValHis, no gene assigned.
- 2 H2O + Glycyl-Lysyl-Phenylalanine ⇌ glycine + lysine + phenylalanine in the cytosol. Metabolism (Formation/Degradation) of GlyLysPhe, no gene assigned.
- 2 H2O + Glycyl-Tyrosyl-Lysine ⇌ glycine + lysine + tyrosine in the cytosol. Metabolism (Formation/Degradation) of GlytyrLys, no gene assigned.
- 2 H2O + Histidyl-Lysyl-Lysine ⇌ glycine + histidine + lysine in the cytosol. Metabolism (Formation/Degradation) of HisGlyLys, no gene assigned.
- 2 H2O + Tryptophanyl-Glycyl-Valine ⇌ glycine + tryptophan + valine in the cytosol. Metabolism (Formation/Degradation) of TrpGlyVal, no gene assigned.
- 2 H2O + Isolecyl-Tryptophanyl-Tyrosine ⇌ isoleucine + tryptophan + tyrosine in the cytosol. Metabolism (Formation/Degradation) of IleTrptyr, no gene assigned.
- 2 H2O + Histidyl-Lysyl-Isoleucine ⇌ histidine + isoleucine + lysine in the cytosol. Metabolism (Formation/Degradation) of HisLysIle, no gene assigned.
- 2 H2O + Histidyl-Histidyl-Lysine ⇌ 2 histidine + lysine in the cytosol. Metabolism (Formation/Degradation) of HisHisLys, no gene assigned.
- 2 H2O + Histidyl-Lysyl-Threonine ⇌ histidine + lysine + threonine in the cytosol. Metabolism (Formation/Degradation) of HisLysThr, no gene assigned.
- 2 H2O + Histidyl-Lysyl-Valine ⇌ histidine + lysine + valine in the cytosol. Metabolism (Formation/Degradation) of HisLysVal, no gene assigned.
- H2O + Histidyl-Methionine ⇌ histidine + methionine in the cytosol. Metabolism (Formation/Degradation) of HisMet, no gene assigned.
- 2 H2O + Histidyl-Prolyl-Lysine ⇌ histidine + lysine + proline in the cytosol. Metabolism (Formation/Degradation) of HisProLys, no gene assigned.
- 2 H2O + Methionyl-Histidyl-Lysine ⇌ histidine + lysine + methionine in the cytosol. Metabolism (Formation/Degradation) of MetHisLys, no gene assigned.
- 2 H2O + Phenylalanyl-Leucyl-Histidine ⇌ histidine + leucine + phenylalanine in the cytosol. Metabolism (Formation/Degradation) of PheLeuHis, no gene assigned.
- H2O + Prolyl-Histidine ⇌ histidine + proline in the cytosol. Metabolism (Formation/Degradation) of ProHis, no gene assigned.
- 2 H2O + Prolyl-Histidyl-Tyrosine ⇌ H+ + histidine + proline + tyrosine in the cytosol. Metabolism (Formation/Degradation) of ProHistyr, no gene assigned.
- 2 H2O + Seryl-Lysyl-Histidine ⇌ histidine + lysine + serine in the cytosol. Metabolism (Formation/Degradation) of SerLysHis, no gene assigned.
- 2 H2O + Seryl-Tryptophanyl-Histidine ⇌ histidine + serine + tryptophan in the cytosol. Metabolism (Formation/Degradation) of SerTrpHis, no gene assigned.
- 2 H2O + Threonyl-Histidinyl-Histidine ⇌ 2 histidine + threonine in the cytosol. Metabolism (Formation/Degradation) of ThrHisHis, no gene assigned.
- 2 H2O + Tryptophanyl-Histidyl-Methionine ⇌ histidine + methionine + tryptophan in the cytosol. Metabolism (Formation/Degradation) of TrpHisMet, no gene assigned.
- 2 H2O + Methionyl-Methionyl-Isoleucine ⇌ isoleucine + 2 methionine in the cytosol. Metabolism (Formation/Degradation) of MetMetIle, no gene assigned.
- 2 H2O + Isolecyl-Prolyl-Lysine ⇌ isoleucine + lysine + proline in the cytosol. Metabolism (Formation/Degradation) of IleProLys, no gene assigned.
- 2 H2O + Lysyl-Phenylalanyl-Isoleucine ⇌ isoleucine + lysine + phenylalanine in the cytosol. Metabolism (Formation/Degradation) of LysPheIle, no gene assigned.
- 2 H2O + Lysyl-Tyrosyl-Isoleucine ⇌ isoleucine + lysine + tyrosine in the cytosol. Metabolism (Formation/Degradation) of LystyrIle, no gene assigned.
- 2 H2O + Tryptophanyl-Isoleucyl-Lysine ⇌ isoleucine + lysine + tryptophan in the cytosol. Metabolism (Formation/Degradation) of TrpIleLys, no gene assigned.
- 2 H2O + Tryptophanyl-Isoleucyl-Tryptophan ⇌ isoleucine + 2 tryptophan in the cytosol. Metabolism (Formation/Degradation) of TrpIleTrp, no gene assigned.
- 2 H2O + Tryptophanyl-Threonyl-Isoleucine ⇌ isoleucine + threonine + tryptophan in the cytosol. Metabolism (Formation/Degradation) of TrpThrIle, no gene assigned.
- 2 H2O + Phenylalanyl-Phenylalaninyl-Threonine ⇌ 2 phenylalanine + threonine in the cytosol. Metabolism (Formation/Degradation) of PhePheThr, no gene assigned.
- 2 H2O + Lysyl-Valyl-Phenylalanine ⇌ lysine + phenylalanine + valine in the cytosol. Metabolism (Formation/Degradation) of LysValPhe, no gene assigned.
- 2 H2O + Lysyl-Lysyl-Lysine ⇌ 3 lysine in the cytosol. Metabolism (Formation/Degradation) of LysLysLys, no gene assigned.
- 2 H2O + Lysyl-Valyl-Tryptophan ⇌ lysine + tryptophan + valine in the cytosol. Metabolism (Formation/Degradation) of LysValTrp, no gene assigned.
- 2 H2O + Phenylalanyl-Lysyl-Proline ⇌ lysine + phenylalanine + proline in the cytosol. Metabolism (Formation/Degradation) of PheLysPro, no gene assigned.
- 2 H2O + Phenylalanyl-Threonyl-Lysine ⇌ lysine + phenylalanine + threonine in the cytosol. Metabolism (Formation/Degradation) of PheThrLys, no gene assigned.
- 2 H2O + Phenylalanyl-Tyrosinyl-Lysine ⇌ lysine + phenylalanine + tyrosine in the cytosol. Metabolism (Formation/Degradation) of PhetyrLys, no gene assigned.
- 2 H2O + Prolyl-Lysyl-Proline ⇌ lysine + 2 proline in the cytosol. Metabolism (Formation/Degradation) of ProLysPro, no gene assigned.
- 2 H2O + Prolyl-Tryptophanyl-Lysine ⇌ lysine + proline + tryptophan in the cytosol. Metabolism (Formation/Degradation) of ProTrpLys, no gene assigned.
- 2 H2O + Seryl-Phenylalanyl-Lysine ⇌ lysine + phenylalanine + serine in the cytosol. Metabolism (Formation/Degradation) of SerPheLys, no gene assigned.
- H2O + Tryptophanyl-Lysine ⇌ lysine + tryptophan in the cytosol. Metabolism (Formation/Degradation) of TrpLys, no gene assigned.
- 2 H2O + Valyl-Lysyl-Tyrosine ⇌ lysine + tyrosine + valine in the cytosol. Metabolism (Formation/Degradation) of ValLystyr, no gene assigned.
- 2 H2O + Leucyl-Tyrosyl-Tyrosine ⇌ leucine + 2 tyrosine in the cytosol. Metabolism (Formation/Degradation) of Leutyrtyr, no gene assigned.
- 2 H2O + Leucyl-Leucyl-Tryptophan ⇌ 2 leucine + tryptophan in the cytosol. Metabolism (Formation/Degradation) of LeuLeuTrp, no gene assigned.
- H2O + Leucyl-Proline ⇌ leucine + proline in the cytosol. Metabolism (Formation/Degradation) of LeuPro, no gene assigned.
- 2 H2O + Leucyl-Seryl-Tryptophan ⇌ leucine + serine + tryptophan in the cytosol. Metabolism (Formation/Degradation) of LeuSerTrp, no gene assigned.
- H2O + Leucyl-Tryptophan ⇌ leucine + tryptophan in the cytosol. Metabolism (Formation/Degradation) of LeuTrp, no gene assigned.
- H2O + Leucyl-Valine ⇌ leucine + valine in the cytosol. Metabolism (Formation/Degradation) of LeuVal, no gene assigned.
- H2O + Phenylalanyl-Leucine ⇌ leucine + phenylalanine in the cytosol. Metabolism (Formation/Degradation) of PheLeu, no gene assigned.
- 2 H2O + Phenylalanyl-Tryptophanyl-Leucine ⇌ leucine + phenylalanine + tryptophan in the cytosol. Metabolism (Formation/Degradation) of PheTrpLeu, no gene assigned.
- 2 H2O + Tryptophanyl-Leucyl-Valine ⇌ leucine + tryptophan + valine in the cytosol. Metabolism (Formation/Degradation) of TrpLeuVal, no gene assigned.
- 2 H2O + Tryptophanyl-Prolyl-Leucine ⇌ leucine + proline + tryptophan in the cytosol. Metabolism (Formation/Degradation) of TrpProLeu, no gene assigned.
- 2 H2O + Valyl-Leucyl-Phenylalanine ⇌ leucine + phenylalanine + valine in the cytosol. Metabolism (Formation/Degradation) of ValLeuPhe, no gene assigned.
- 2 H2O + Methionyl-Tryptophanyl-Phenylalanine ⇌ methionine + phenylalanine + tryptophan in the cytosol. Metabolism (Formation/Degradation) of MetTrpPhe, no gene assigned.
- 2 H2O + Threonyl-Tyrosyl-Methionine ⇌ methionine + threonine + tyrosine in the cytosol. Metabolism (Formation/Degradation) of ThrtyrMet, no gene assigned.
- 2 H2O + Tryptophanyl-Methionyl-Valine ⇌ methionine + tryptophan + valine in the cytosol. Metabolism (Formation/Degradation) of TrpMetVal, no gene assigned.
- 2 H2O + Tyrosyl-Valyl-Methionine ⇌ methionine + tyrosine + valine in the cytosol. Metabolism (Formation/Degradation) of TyrValMet, no gene assigned.
- H2O + Phenylalanyl-Tyrosine ⇌ phenylalanine + tyrosine in the cytosol. Metabolism (Formation/Degradation) of Phetyr, no gene assigned.
- H2O + Phenylalanyl-Phenylalanine ⇌ 2 phenylalanine in the cytosol. Metabolism (Formation/Degradation) of PhePhe, no gene assigned.
- 2 H2O + Phenylalanyl-Seryl-Tryptophan ⇌ phenylalanine + serine + tryptophan in the cytosol. Metabolism (Formation/Degradation) of PheSerTrp, no gene assigned.
- H2O + Prolyl-Phenylalanine ⇌ phenylalanine + proline in the cytosol. Metabolism (Formation/Degradation) of ProPhe, no gene assigned.
- H2O + Tryptophanyl-Phenylalanine ⇌ phenylalanine + tryptophan in the cytosol. Metabolism (Formation/Degradation) of TrpPhe, no gene assigned.
- 2 H2O + Tyrosyl-Phenylalanyl-Tyrosine ⇌ phenylalanine + 2 tyrosine in the cytosol. Metabolism (Formation/Degradation) of TyrPhetyr, no gene assigned.
- 2 H2O + Tyrosyl-Tryptophanyl-Phenylalanine ⇌ phenylalanine + tryptophan + tyrosine in the cytosol. Metabolism (Formation/Degradation) of TyrTrpPhe, no gene assigned.
- 2 H2O + Valyl-Tryptophanyl-Phenylalanine ⇌ phenylalanine + tryptophan + valine in the cytosol. Metabolism (Formation/Degradation) of ValTrpPhe, no gene assigned.
- 2 H2O + Prolyl-Tryptophanyl-Threonine ⇌ proline + threonine + tryptophan in the cytosol. Metabolism (Formation/Degradation) of ProTrpThr, no gene assigned.
- 2 H2O + Prolyl-Prolyl-Proline ⇌ 3 proline in the cytosol. Metabolism (Formation/Degradation) of ProProPro, no gene assigned.
- 2 H2O + Tryptophanyl-Prolyl-Valine ⇌ proline + tryptophan + valine in the cytosol. Metabolism (Formation/Degradation) of TrpProVal, no gene assigned.
- 2 H2O + Valyl-Prolyl-Tryptophan ⇌ proline + tryptophan + valine in the cytosol. Metabolism (Formation/Degradation) of ValProTrp, no gene assigned.
- tryptophan + Glycylleucine ⇌ H2O + Tryptophanyl-Glycyl-Leucine in the cytosol. Metabolism (Formation/Degradation) of TrpGlyLeu, no gene assigned.
- tryptophan + Glycyl-Phenylalanine ⇌ H2O + Tryptophanyl-Glycyl-Phenylalanine in the cytosol. Metabolism (Formation/Degradation) of TrpGlyPhe, no gene assigned.
- tryptophan + L-Prolinylglycine ⇌ H+ + H2O + Tryptophanyl-Prolyl-Glycine in the cytosol. Metabolism (Formation/Degradation) of TrpProGly, no gene assigned.
- 2 H2O + Tryptophanyl-Seryl-Tyrosine ⇌ serine + tryptophan + tyrosine in the cytosol. Metabolism (Formation/Degradation) of TrpSertyr, no gene assigned.
- 2 H2O + Tryptophanyl-Threonyl-Tyrosine ⇌ threonine + tryptophan + tyrosine in the cytosol. Metabolism (Formation/Degradation) of TrpThrtyr, no gene assigned.
- H2O + Tyrosyl-Threonine ⇌ threonine + tyrosine in the cytosol. Metabolism (Formation/Degradation) of TyrThr, no gene assigned.
- 2 H2O + Tryptophanyl-Tyrosyl-Tyrosine ⇌ tryptophan + 2 tyrosine in the cytosol. Metabolism (Formation/Degradation) of Trptyrtyr, no gene assigned.
- 2 H2O + Valyl-Tryptophanyl-Valine ⇌ tryptophan + 2 valine in the cytosol. Metabolism (Formation/Degradation) of ValTrpVal, no gene assigned.
- H2O + Valyl-Valine ⇌ 2 valine in the cytosol. Metabolism (Formation/Degradation) of ValVal, no gene assigned.
- H2O + Tyrosyl-Tyrosine ⇌ 2 tyrosine in the cytosol. Metabolism (Formation/Degradation) of Tyrtyr, no gene assigned.

Subsystem: Peptide metabolism